EMBL GEMs Asticcacaulis taihuensis CGMCC 1 3431: Carbohydrates and related molecules
Organism: Asticcacaulis taihuensis CGMCC 1 3431
5 reactions and 5 genes.
The model file names no subsystems; reactions are grouped by the subsystem or pathway that their identifiers have in BiGG, VMH, KEGG or MetaCyc, so a group may be only a fragment of its pathway.

1. Glyoxalate carboligase (GLXCBL), EC 4.1.1.47
   2 Glyoxylate + H+ -> CO2 + 2 Hydroxy 3 oxopropanoate  (cytosol)

2. 2 hydroxy 3 oxopropionate reductase  NAD (HOXPRx), EC 1.1.1, 1.1.1.60
   (R)-Glycerate + NAD+ <-> H+ + NADH + 2 Hydroxy 3 oxopropanoate  (cytosol)
   Genes: WP_090643372.1

3. Alpha N arabinofuranosidase (LAAF)
   3 H2O + Alpha L Arabinan -> 3 L-Arabinose  (extracellular space)
   Genes: WP_090645858.1 or WP_090650452.1

4. Maltodextrin glucosidase  dextrin (MLTG6)
   2 H2O + Dextrin -> 2 D-Glucose  (cytosol)
   Genes: WP_090650786.1

5. Salicin 6 phosphate glucohydrolase (S6PG), EC 3.2.1.86
   H2O + Salicin 6-phosphate -> D-Glucose 6-phosphate + 2 Hydroxymethyl phenol  (cytosol)
   Genes: WP_090647045.1